A KEGG organism pathway
Organism: Nitrincola iocasae (Prokaryotes > Bacteria > other Gammaproteobacteria > Nitrincola)
The steps and any description are KEGG's general ones. This genome's genes are matched to them by orthology.

Genes:
- F5I99_00670: 16S ribosomal RNA [K01977]
- F5I99_02260: 16S ribosomal RNA [K01977]
- F5I99_02700: 16S ribosomal RNA [K01977]
- F5I99_02955: 16S ribosomal RNA [K01977]
- F5I99_17885: 16S ribosomal RNA [K01977]
- F5I99_00675: 23S ribosomal RNA [K01980]
- F5I99_02275: 23S ribosomal RNA [K01980]
- F5I99_02715: 23S ribosomal RNA [K01980]
- F5I99_02960: 23S ribosomal RNA [K01980]
- F5I99_17880: 23S ribosomal RNA [K01980]
- rrf (F5I99_00680): 5S ribosomal RNA [K01985]
- rrf (F5I99_02280): 5S ribosomal RNA [K01985]
- rrf (F5I99_02720): 5S ribosomal RNA [K01985]
- rrf (F5I99_02965): 5S ribosomal RNA [K01985]
- rrf (F5I99_17875): 5S ribosomal RNA [K01985]
- F5I99_03860: 30S ribosomal protein S1 [K02945]
- F5I99_12785: 30S ribosomal protein S1 [K02945]
- rpsB (F5I99_15110): 30S ribosomal protein S2 [K02967]
- rpsC (F5I99_01235): 30S ribosomal protein S3 [K02982]
- rpsD (F5I99_01325): 30S ribosomal protein S4 [K02986]
- F5I99_01290: 30S ribosomal protein S5 [K02988]
- rpsF (F5I99_03295): 30S ribosomal protein S6 [K02990]
- rpsG (F5I99_01185): 30S ribosomal protein S7 [K02992]
- rpsH (F5I99_01275): 30S ribosomal protein S8 [K02994]
- rpsI (F5I99_04200): 30S ribosomal protein S9 [K02996]
- rpsJ (F5I99_01200): 30S ribosomal protein S10 [K02946]
- rpsK (F5I99_01320): 30S ribosomal protein S11 [K02948]
- rpsL (F5I99_01180): 30S ribosomal protein S12 [K02950]
- rpsM (F5I99_01315): 30S ribosomal protein S13 [K02952]
- rpsN (F5I99_01270): 30S ribosomal protein S14 [K02954]
- rpsO (F5I99_02830): 30S ribosomal protein S15 [K02956]
- rpsP (F5I99_15965): 30S ribosomal protein S16 [K02959]
- rpsQ (F5I99_01250): 30S ribosomal protein S17 [K02961]
- rpsR (F5I99_03300): 30S ribosomal protein S18 [K02963]
- rpsS (F5I99_01225): 30S ribosomal protein S19 [K02965]
- rpsT (F5I99_01820): 30S ribosomal protein S20 [K02968]
- rpsU (F5I99_04410): 30S ribosomal protein S21 [K02970]
- rplA (F5I99_01155): 50S ribosomal protein L1 [K02863]
- rplB (F5I99_01220): 50S ribosomal protein L2 [K02886]
- rplC (F5I99_01205): 50S ribosomal protein L3 [K02906]
- rplD (F5I99_01210): 50S ribosomal protein L4 [K02926]
- rplE (F5I99_01265): 50S ribosomal protein L5 [K02931]
- rplF (F5I99_01280): 50S ribosomal protein L6 [K02933]
- rplI (F5I99_03310): 50S ribosomal protein L9 [K02939]
- rplJ (F5I99_01160): 50S ribosomal protein L10 [K02864]
- rplK (F5I99_01150): 50S ribosomal protein L11 [K02867]
- rplL (F5I99_01165): 50S ribosomal protein L7/L12 [K02935]
- rplM (F5I99_04195): 50S ribosomal protein L13 [K02871]
- rplN (F5I99_01255): 50S ribosomal protein L14 [K02874]
- rplO (F5I99_01300): 50S ribosomal protein L15 [K02876]
- rplP (F5I99_01240): 50S ribosomal protein L16 [K02878]
- rplQ (F5I99_01335): 50S ribosomal protein L17 [K02879]
- F5I99_01285: 50S ribosomal protein L18 [K02881]
- F5I99_15950: 50S ribosomal protein L19 [K02884]
- rplT (F5I99_04780): 50S ribosomal protein L20 [K02887]
- rplU (F5I99_01800): 50S ribosomal protein L21 [K02888]
- F5I99_01230: 50S ribosomal protein L22 [K02890]
- F5I99_01215: 50S ribosomal protein L23 [K02892]
- rplX (F5I99_01260): 50S ribosomal protein L24 [K02895]
- F5I99_15535: 50S ribosomal protein L25/general stress protein Ctc [K02897]
- F5I99_01805: 50S ribosomal protein L27 [K02899]
- rpmB (F5I99_17785): 50S ribosomal protein L28 [K02902]
- rpmC (F5I99_01245): 50S ribosomal protein L29 [K02904]
- rpmD (F5I99_01295): 50S ribosomal protein L30 [K02907]
- rpmE (F5I99_16425): 50S ribosomal protein L31 [K02909]
- F5I99_18315: type B 50S ribosomal protein L31 [K02909]
- rpmF (F5I99_08680): 50S ribosomal protein L32 [K02911]
- rpmG (F5I99_17780): 50S ribosomal protein L33 [K02913]
- F5I99_19140: 50S ribosomal protein L34 [K02914]
- rpmI (F5I99_04775): 50S ribosomal protein L35 [K02916]
- rpmJ (F5I99_01310): 50S ribosomal protein L36 [K02919]
- F5I99_18320: 50S ribosomal protein L36 [K02919]

Name of this pathway: Ribosome - Nitrincola iocasae
KEGG pathway nik03010
Class: Genetic Information Processing > Translation
